# Biosynthesis of unsaturated fatty acids - Vibrio mediterranei
KEGG pathway vsh01040
Organism: Vibrio mediterranei (Prokaryotes > Bacteria > other Gammaproteobacteria > Vibrio)
Genes are placed on KEGG's reference pathway by orthology. The organism may not use every step.
Class: Metabolism > Lipid metabolism

## Reactions
Palmitoyl-CoA => Hexadecanoic acid. Palmitoyl-CoA + H2O <=> CoA + Hexadecanoic acid (R01274, EC 3.1.2.2, 3.1.2.20, 3.1.2.-). Catalysed by acyl-CoA thioesterase I: BSZ05_23175, BSZ05_26215; acyl-CoA thioesterase II: BSZ05_11255; acyl-CoA thioesterase: BSZ05_12575.
Stearoyl-CoA => Oleoyl-CoA. Stearoyl-CoA + 2 Ferrocytochrome b5 + Oxygen + 2 H+ <=> Oleoyl-CoA + 2 Ferricytochrome b5 + 2 H2O (R02222, EC 1.14.19.1). Catalysed by stearoyl-CoA desaturase (Delta-9 desaturase): BSZ05_12915, BSZ05_16880.
Palmitoyl-CoA => Palmitoleoyl-CoA. Palmitoyl-CoA + 2 Ferrocytochrome b5 + Oxygen + 2 H+ <=> Palmitoleoyl-CoA + 2 Ferricytochrome b5 + 2 H2O (R12173, EC 1.14.19.1). Catalysed by stearoyl-CoA desaturase (Delta-9 desaturase): BSZ05_12915, BSZ05_16880.
